Leucobacter sp. isolate H4 (Dengtongchu/Genome-metabolic-model): Glycolysis
Organism: Leucobacter sp.
3 reactions and 1 gene.
The model file names no subsystems; reactions are grouped by the subsystem or pathway that their identifiers have in BiGG, VMH, KEGG or MetaCyc, so a group may be only a fragment of its pathway.

- 2-Dehydro-D-gluconate + ATP + 2 H+ -> 6-Phospho-2-dehydro-D-gluconate + ADP in the cytosol. Dehydrogluconokinase (EC 2.7.1.13), no gene assigned. Rhea 10788, 10789; KEGG R02658; MetaNetX MNXR94789.
- 6-Phospho-2-dehydro-D-gluconate + NADPH <-> 6-Phospho-D-gluconate + 2 H+ + NADP+ in the cytosol. Phosphogluconate 2 dehydrogenase (EC 1.1.1.43), encoded by XPP27213_1. Rhea 16817, 16818; KEGG R02034; MetaNetX MNXR102540.
- D-Gluconate [periplasm] + Ubiquinone-8 [cytosol] <-> 2-Dehydro-D-gluconate [periplasm] + Ubiquinol-8 [cytosol]. Gluconate 2 dehydrogenase  periplasm, no gene assigned.